2-deoxy-D-ribose 1-phosphate degradation in Cetobacterium ceti

Class: Carbohydrate degradation. Proteins placed by automatic annotation (unreviewed entries).

Sub-pathway: D-glyceraldehyde 3-phosphate and acetaldehyde from 2-deoxy-alpha-D-ribose 1-phosphate
Step 2 of 2: deoxyribose-phosphate aldolase (EC 4.1.2.4). Genes: deoC (SAMN02745174_01297, A0A1T4MSJ8)
  2-deoxy-D-ribose 5-phosphate = D-glyceraldehyde 3-phosphate + acetaldehyde [RHEA:12821]
